# Lipopolysaccharide biosynthesis - Dyella sp. GSA-30
KEGG pathway dyg00540
Organism: Dyella sp. GSA-30 (Prokaryotes > Bacteria > other Gammaproteobacteria > Dyella)
Derived from the reference map by orthology, which does not show that the pathway is active here.
Class: Metabolism > Glycan biosynthesis and metabolism

## KDO2-lipid A biosynthesis, Raetz pathway, LpxL-LpxM type (module M00060, partly present)
Step 1: UDP-N-acetyl-alpha-D-glucosamine => UDP-3-O-(3-hydroxytetradecanoyl)-N-acetylglucosamine. (3R)-3-Hydroxytetradecanoyl-[acyl-carrier protein] + UDP-N-acetyl-alpha-D-glucosamine <=> Acyl-carrier protein + UDP-3-O-(3-hydroxytetradecanoyl)-N-acetylglucosamine (R04567, EC 2.3.1.129). Catalysed by UDP-N-acetylglucosamine acyltransferase: lpxA (DYGSA30_41470).
Step 2: UDP-3-O-(3-hydroxytetradecanoyl)-N-acetylglucosamine => UDP-3-O-(3-hydroxytetradecanoyl)-D-glucosamine. UDP-3-O-(3-hydroxytetradecanoyl)-N-acetylglucosamine + H2O <=> UDP-3-O-(3-hydroxytetradecanoyl)-D-glucosamine + Acetate (R04587, EC 3.5.1.108). Catalysed by UDP-3-O-[3-hydroxymyristoyl] N-acetylglucosamine deacetylase: lpxC (DYGSA30_46750).
Step 3: UDP-3-O-(3-hydroxytetradecanoyl)-D-glucosamine => UDP-2,3-bis(3-hydroxytetradecanoyl)glucosamine. UDP-3-O-(3-hydroxytetradecanoyl)-D-glucosamine + (3R)-3-Hydroxytetradecanoyl-[acyl-carrier protein] <=> UDP-2,3-bis(3-hydroxytetradecanoyl)glucosamine + Acyl-carrier protein (R04550, EC 2.3.1.191). Catalysed by UDP-3-O-[3-hydroxymyristoyl] glucosamine N-acyltransferase: lpxD (DYGSA30_41450).
Step 4: UDP-2,3-bis(3-hydroxytetradecanoyl)glucosamine => Lipid X. UDP-2,3-bis(3-hydroxytetradecanoyl)glucosamine + H2O <=> UMP + Lipid X (R04549, EC 3.6.1.54). Catalysed by UDP-2,3-diacylglucosamine hydrolase: lpxH (DYGSA30_24060).
Step 5: UDP-2,3-bis(3-hydroxytetradecanoyl)glucosamine + Lipid X => Lipid A disaccharide. UDP-2,3-bis(3-hydroxytetradecanoyl)glucosamine + Lipid X <=> UDP + Lipid A disaccharide (R04606, EC 2.4.1.182). Catalysed by lipid-A-disaccharide synthase: lpxB (DYGSA30_41480).
Step 6: Lipid A disaccharide => 2,3,2'3'-Tetrakis(3-hydroxytetradecanoyl)-D-glucosaminyl-1,6-beta-D-glucosamine 1,4'-bisphosphate. ATP + Lipid A disaccharide <=> ADP + 2,3,2'3'-Tetrakis(3-hydroxytetradecanoyl)-D-glucosaminyl-1,6-beta-D-glucosamine 1,4'-bisphosphate (R04657, EC 2.7.1.130). Catalysed by tetraacyldisaccharide 4'-kinase: lpxK (DYGSA30_26820).
Step 7: 2,3,2'3'-Tetrakis(3-hydroxytetradecanoyl)-D-glucosaminyl-1,6-beta-D-glucosamine 1,4'-bisphosphate => 3-Deoxy-D-manno-octulosonyl-lipid IV(A). 2,3,2'3'-Tetrakis(3-hydroxytetradecanoyl)-D-glucosaminyl-1,6-beta-D-glucosamine 1,4'-bisphosphate + CMP-3-deoxy-D-manno-octulosonate <=> 3-Deoxy-D-manno-octulosonyl-lipid IV(A) + CMP (R04658, EC 2.4.99.12). Catalysed by 3-deoxy-D-manno-octulosonic-acid transferase: kdtA (DYGSA30_13630).
Step 8: 3-Deoxy-D-manno-octulosonyl-lipid IV(A) => KDO2-lipid IVA. 3-Deoxy-D-manno-octulosonyl-lipid IV(A) + CMP-3-deoxy-D-manno-octulosonate <=> KDO2-lipid IVA + CMP (R05074, EC 2.4.99.13). Catalysed by 3-deoxy-D-manno-octulosonic-acid transferase: kdtA.
Step 9: KDO2-lipid IVA => Lauroyl-KDO2-lipid IV(A). Dodecanoyl-[acyl-carrier protein] + KDO2-lipid IVA <=> Lauroyl-KDO2-lipid IV(A) + Acyl-carrier protein (R05146, EC 2.3.1.241). Catalysed by Kdo2-lipid IVA lauroyltransferase/acyltransferase: htrB_1 (DYGSA30_03910), htrB_2 (DYGSA30_13610).
Step 10: Lauroyl-KDO2-lipid IV(A) => KDO2-lipid A. Reaction R05075. No gene is listed for this step.

## Further reactions
- 3-Deoxy-D-manno-octulosonyl-lipid IV(A) => 4-O-Phospho-alpha-Kdo-(2->6)-lipid IVA. 3-Deoxy-D-manno-octulosonyl-lipid IV(A) + ATP <=> 4-O-Phospho-alpha-Kdo-(2->6)-lipid IVA + ADP (R09767, EC 2.7.1.166). Catalysed by 3-deoxy-D-manno-octulosonic acid kinase: kdkA (DYGSA30_26850).
- KDO2-lipid A => (S)-2-Hydroxymyristate-modified lipid A. KDO2-lipid A + 2-Oxoglutarate + Oxygen <=> (S)-2-Hydroxymyristate-modified lipid A + Succinate + CO2 (R12210, EC 1.14.11.-). Catalysed by beta-hydroxylase: DYGSA30_24180.
- Octadecanoyl-[acyl-carrier protein] + H. pylori KDO2-lipid IVA <=> Stearoyl-KDO2-lipid IVA + Acyl-carrier protein (R12193, EC 2.3.1.-). Catalysed by Kdo2-lipid IVA lauroyltransferase/acyltransferase: htrB_1, htrB_2.
- 3-Deoxy-D-manno-octulosonyl-lipid IV(A) + CMP-3-deoxy-D-manno-octulosonate <=> Di[3-deoxy-D-manno-octulosonyl]-lipid IV(A) + CMP (R06285, EC 2.4.99.13). Catalysed by 3-deoxy-D-manno-octulosonic-acid transferase: kdtA.
